Exopolysaccharide biosynthesis - Shimwellia blattae
KEGG pathway ebt00543
Organism: Shimwellia blattae (Prokaryotes > Bacteria > Enterobacteria > Shimwellia)
The steps and any description are KEGG's general ones. This genome's genes are matched to them by orthology.
Class: Metabolism > Glycan biosynthesis and metabolism

[Genes]
  rfe (EBL_c38010): undecaprenyl-phosphate alpha-N-acetylglucosaminyl transferase [K02851; EC 2.7.8.33, 2.7.8.35]
  EBL_c37900: glycosyl transferase [K02852; EC 2.4.1.180]
  rffT (EBL_c37920): 4-alpha-L-fucosyltransferase [K12582; EC 2.4.1.325]
  cysE (EBL_c38840): serine acetyltransferase [K00640; EC 2.3.1.30]
